Organism: Drosophila navojoa. Proteins placed by automatic annotation (unreviewed entries).

Member: medium-chain acyl-CoA dehydrogenase (EC 1.3.8.7). Genes: AWZ03_003156 (A0A484BR83)
  a medium-chain 2,3-saturated fatty acyl-CoA + oxidized [electron-transfer flavoprotein] + H(+) = a medium-chain (2E)-enoyl-CoA + reduced [electron-transfer flavoprotein] [RHEA:14477]

Pathway: mitochondrial fatty acid beta-oxidation (lipid metabolism) in Drosophila navojoa.
